UDP-alpha-D-glucuronate biosynthesis in Corynebacterium lipophiloflavum DSM 44291

Class: Nucleotide-sugar biosynthesis. Proteins placed by automatic annotation (unreviewed entries).

Sub-pathway: UDP-alpha-D-glucuronate from UDP-alpha-D-glucose
Step 1 of 1: UDP-glucose 6-dehydrogenase (EC 1.1.1.22). Genes: rkpK (HMPREF0298_0127, C0XNV7)
  UDP-alpha-D-glucose + 2 NAD(+) + H2O = UDP-alpha-D-glucuronate + 2 NADH + 3 H(+) [RHEA:23596]
